Cholesterol metabolism in Lactobacillus buchneri CD034
Subsystem of AGORA2 Lactobacillus buchneri CD034, a genome-scale metabolic model of Lactobacillus buchneri CD034, version 2.01. It holds 4 reactions and 3 genes.
Reactions are grouped by the subsystem they have in other AGORA2 strains.

reaction | equation | compartment | EC | gene rule | PMID
Dimethylallyltranstransferase | Dimethylallyl diphosphate + Isopentenyl diphosphate → Geranyl diphosphate + Diphosphate | cytoplasm | 2.5.1.1 | unknown gene and LBUCD034_RS06245 and unknown genes | -
Geranyltranstransferase | Geranyl diphosphate + Isopentenyl diphosphate → Farnesyl diphosphate + Diphosphate | cytoplasm | 2.5.1.10 | unknown genes and LBUCD034_RS06245 and unknown gene) or LBUCD034_RS06245 | -
Farnesyltranstransferase | Farnesyl diphosphate + Isopentenyl diphosphate → 2-trans,6-trans,10-trans-geranylgeranyl diphosphate(3-) + Diphosphate | cytoplasm | 2.5.1.29 | LBUCD034_RS08165 | -
Farnesyltranstransferase (Trans, Trans, Cis-Geranylgeranyl Diphosphate-Generating) | Farnesyl diphosphate + Isopentenyl diphosphate → Diphosphate + trans,trans,cis-Geranylgeranyl diphosphate | cytoplasm | 2.5.1.- | LBUCD034_RS05410 | -